# Cell cycle organisation > organelle division > plastid division > regulatory protein (GC1/SulA)

Organism: Panicum hallii
Source: MapMan bin assignment (PLAZA 5.0)

Genes assigned to this bin (1):
- Pahal.1G462900

Identifier: 13.6.1.5
Parent bin: Cell cycle organisation > organelle division > plastid division
